# Riboflavin metabolism - Metabacillus dongyingensis
KEGG pathway mdg00740
Organism: Metabacillus dongyingensis (Prokaryotes > Bacteria > Bacilli > Metabacillus)
Genes are placed on KEGG's reference pathway by orthology. The organism may not use every step.
Class: Metabolism > Metabolism of cofactors and vitamins

Riboflavin biosynthesis, plants and bacteria, GTP => riboflavin/FMN/FAD (module M00125, complete in this genome)
(1) GTP => 2,5-Diamino-6-(5-phospho-D-ribosylamino)pyrimidin-4(3H)-one. GTP + 4 H2O <=> Formate + 2,5-Diamino-6-(5-phospho-D-ribosylamino)pyrimidin-4(3H)-one + 2 Orthophosphate (R00425, EC 3.5.4.25). Catalysed by 3,4-dihydroxy 2-butanone 4-phosphate synthase / GTP cyclohydrolase II: K8L98_16810.
(2) 2,5-Diamino-6-(5-phospho-D-ribosylamino)pyrimidin-4(3H)-one => 5-Amino-6-(5'-phosphoribosylamino)uracil. 2,5-Diamino-6-(5-phospho-D-ribosylamino)pyrimidin-4(3H)-one + H2O <=> 5-Amino-6-(5'-phosphoribosylamino)uracil + Ammonia (R03459, EC 3.5.4.26). Catalysed by diaminohydroxyphosphoribosylaminopyrimidine deaminase / 5-amino-6-(5-phosphoribosylamino)uracil reductase: ribD (K8L98_16820).
(3) 5-Amino-6-(5'-phosphoribosylamino)uracil => 5-Amino-6-(5'-phospho-D-ribitylamino)uracil. 5-Amino-6-(5'-phospho-D-ribitylamino)uracil + NADP+ <=> 5-Amino-6-(5'-phosphoribosylamino)uracil + NADPH + H+ (R03458, EC 1.1.1.193). Catalysed by diaminohydroxyphosphoribosylaminopyrimidine deaminase / 5-amino-6-(5-phosphoribosylamino)uracil reductase: ribD.
(4) 5-Amino-6-(5'-phospho-D-ribitylamino)uracil => 5-Amino-6-(1-D-ribitylamino)uracil. 5-Amino-6-(5'-phospho-D-ribitylamino)uracil + H2O <=> 5-Amino-6-(1-D-ribitylamino)uracil + Orthophosphate (R07280, EC 3.1.3.104). Catalysed by 5-amino-6-(5-phospho-D-ribitylamino)uracil phosphatase: K8L98_04830, K8L98_05730.
(5) New starting compound: D-Ribulose 5-phosphate => L-3,4-Dihydroxybutan-2-one 4-phosphate. D-Ribulose 5-phosphate <=> L-3,4-Dihydroxybutan-2-one 4-phosphate + Formate (R07281, EC 4.1.99.12). Catalysed by 3,4-dihydroxy 2-butanone 4-phosphate synthase / GTP cyclohydrolase II: K8L98_16810.
(6) 5-Amino-6-(1-D-ribitylamino)uracil + L-3,4-Dihydroxybutan-2-one 4-phosphate => 6,7-Dimethyl-8-(D-ribityl)lumazine. 5-Amino-6-(1-D-ribitylamino)uracil + L-3,4-Dihydroxybutan-2-one 4-phosphate <=> 6,7-Dimethyl-8-(D-ribityl)lumazine + 2 H2O + Orthophosphate (R04457, EC 2.5.1.78). Catalysed by 6,7-dimethyl-8-ribityllumazine synthase: ribE (K8L98_16805).
(7) 6,7-Dimethyl-8-(D-ribityl)lumazine => Riboflavin. 2 6,7-Dimethyl-8-(D-ribityl)lumazine <=> Riboflavin + 5-Amino-6-(1-D-ribitylamino)uracil (R00066, EC 2.5.1.9). Catalysed by riboflavin synthase: ribE (K8L98_16815).
(8) Riboflavin => FMN. ATP + Riboflavin <=> ADP + FMN (R00549, EC 2.7.1.26). Catalysed by riboflavin kinase / FMN adenylyltransferase: ribF (K8L98_11225).
(9) FMN => FAD. ATP + FMN <=> Diphosphate + FAD (R00161, EC 2.7.7.2). Catalysed by riboflavin kinase / FMN adenylyltransferase: ribF.

Further reactions
  Reduced FMN => Dimethylbenzimidazole. Reduced FMN + Oxygen <=> Dimethylbenzimidazole + D-Erythrose 4-phosphate + H2O (R09083, EC 1.13.11.79). Catalysed by 5,6-dimethylbenzimidazole synthase: bluB (K8L98_13655).
  FMN => Reduced FMN. Reduced FMN + NADP+ <=> FMN + NADPH + H+ (R05706, EC 1.5.1.38). Catalysed by FMN reductase: ssuE (K8L98_07895); FMN reductase (NADPH): nfsA (K8L98_24205).
  Dimethylallyl diphosphate => Dimethylallyl phosphate. Dimethylallyl diphosphate + H2O <=> Dimethylallyl phosphate + Orthophosphate (R12896, EC 3.6.1.-). Catalysed by ADP-ribose diphosphatase: K8L98_16950.
  Prenol => Dimethylallyl phosphate. Prenol + ATP <=> Dimethylallyl phosphate + ADP (R12897, EC 2.7.1.-). Catalysed by hydroxyethylthiazole kinase: thiM (K8L98_13605).

Modules complete in this genome
  Riboflavin biosynthesis, plants and bacteria, GTP => riboflavin/FMN/FAD (M00125)
